A KEGG organism pathway
Organism: Scrofimicrobium appendicitidis (Prokaryotes > Bacteria > Actinomycetota > Scrofimicrobium)
Projected from a reference pathway through KEGG orthologs, so not all of it need apply to this organism.
Only part of this genome's gene assignments is listed here.

Reaction sequence 1:
(1) L-Serine <=> O-Acetyl-L-serine. L-Serine + Acetyl-CoA <=> O-Acetyl-L-serine + CoA (R00586, EC 2.3.1.30). Catalysed by serine O-acetyltransferase: cysE (SAC06_07455).
(2) O-Acetyl-L-serine + Hydrogen sulfide => L-Cysteine. O-Acetyl-L-serine + Hydrogen sulfide <=> L-Cysteine + Acetate (R00897, EC 2.5.1.47). Catalysed by cysteine synthase: cysK (SAC06_07450).

Further reactions:
* L-Methionine => S-Adenosyl-L-methionine. Orthophosphate + Diphosphate + S-Adenosyl-L-methionine <=> ATP + L-Methionine + H2O (R00177, EC 2.5.1.6). Catalysed by S-adenosylmethionine synthetase: metK (SAC06_05715).
* 5'-Methylthioadenosine => 5-Methylthio-D-ribose. 5'-Methylthioadenosine + H2O <=> Adenine + 5-Methylthio-D-ribose (R01401, EC 3.2.2.9). Catalysed by adenosylhomocysteine nucleosidase: mtnN (SAC06_00535).
* 5-Methylthio-D-ribose => S-Methyl-5-thio-D-ribose 1-phosphate. ATP + 5-Methylthio-D-ribose <=> ADP + S-Methyl-5-thio-D-ribose 1-phosphate (R04143, EC 2.7.1.100). Catalysed by 5-methylthioribose kinase: mtnK (SAC06_00250).
* S-Methyl-5-thio-D-ribose 1-phosphate <=> S-Methyl-5-thio-D-ribulose 1-phosphate (R04420, EC 5.3.1.23). Catalysed by methylthioribose-1-phosphate isomerase: mtnA (SAC06_00270).
* L-Aspartate => 4-Phospho-L-aspartate. ATP + L-Aspartate <=> ADP + 4-Phospho-L-aspartate (R00480, EC 2.7.2.4). Catalysed by aspartate kinase: SAC06_05575.
* 4-Phospho-L-aspartate => L-Aspartate 4-semialdehyde. L-Aspartate 4-semialdehyde + Orthophosphate + NADP+ <=> 4-Phospho-L-aspartate + NADPH + H+ (R02291, EC 1.2.1.11). Catalysed by aspartate-semialdehyde dehydrogenase: SAC06_05580.
* L-Homoserine => O-Phospho-L-homoserine. ATP + L-Homoserine <=> ADP + O-Phospho-L-homoserine (R01771, EC 2.7.1.39). Catalysed by homoserine kinase: SAC06_03050.
* L-Homocysteine => L-Methionine. 5-Methyltetrahydropteroyltri-L-glutamate + L-Homocysteine <=> Tetrahydropteroyltri-L-glutamate + L-Methionine (R04405, EC 2.1.1.14). Catalysed by 5-methyltetrahydropteroyltriglutamate--homocysteine methyltransferase: metE (SAC06_09490).
* S-Adenosyl-L-homocysteine => S-Ribosyl-L-homocysteine. S-Adenosyl-L-homocysteine + H2O <=> S-Ribosyl-L-homocysteine + Adenine (R00194, EC 3.2.2.9). Catalysed by adenosylhomocysteine nucleosidase: mtnN.
* 2-Oxobutanoate <=> (S)-2-Aminobutanoate. (S)-2-Aminobutanoate + 2-Oxoglutarate <=> 2-Oxobutanoate + L-Glutamate (R10991, EC 2.6.1.42). Catalysed by branched-chain amino acid aminotransferase: SAC06_07690.
* Mercaptopyruvate => 3-Mercaptolactate. 3-Mercaptolactate + NAD+ <=> Mercaptopyruvate + NADH + H+ (R03104, EC 1.1.1.27). Catalysed by L-lactate dehydrogenase: SAC06_06920.
* 3-Phosphonooxypyruvate <=> 3-Phospho-D-glycerate. 3-Phospho-D-glycerate + NAD+ <=> 3-Phosphonooxypyruvate + NADH + H+ (R01513, EC 1.1.1.95). Catalysed by D-3-phosphoglycerate dehydrogenase / 2-oxoglutarate reductase: serA (SAC06_06895).
* O-Phospho-L-serine => L-Cysteine. O-Phospho-L-serine + Hydrogen sulfide <=> L-Cysteine + Orthophosphate (R07274, EC 2.5.1.47). Catalysed by cysteine synthase: cysK.

The pathway described above: Cysteine and methionine metabolism - Scrofimicrobium appendicitidis
KEGG pathway sapp00270
Class: Metabolism > Amino acid metabolism

Modules complete in this genome:
* Cysteine biosynthesis, serine => cysteine (M00021)
